Organism: Marchantia polymorpha
Source: MapMan bin assignment (PLAZA 5.0)

Subgroup 1 (1):
Mapoly0123s0038

Subgroup 2 (1):
Mapoly0015s0043

Subgroup 3 (1):
Mapoly0008s0182

Subgroup 4 (1):
Mapoly0033s0017

Subgroup 5 (2):
Mapoly0003s0311, Mapoly0004s0252

Subgroup 6 (2):
Mapoly0015s0043, Mapoly0134s0030

Subgroup 7 (1):
Mapoly0004s0129

Subgroup 8 (1):
Mapoly0021s0012

Subgroup 9 (1):
Mapoly0053s0037

Subgroup 10 (1):
Mapoly0004s0060

Subgroup 11 (1):
Mapoly0004s0306

MapMan bin: Protein homeostasis > ubiquitin-proteasome system > ubiquitin-fold protein deconjugation > ubiquitin deconjugation > UBP deubiquitinase activities
Identifier: 19.2.3.1.1
Parent bin: Protein homeostasis > ubiquitin-proteasome system > ubiquitin-fold protein deconjugation > ubiquitin deconjugation
Child terms with annotated genes: Protein homeostasis > ubiquitin-proteasome system > ubiquitin-fold protein deconjugation > ubiquitin deconjugation > UBP deubiquitinase activities > deubiquitinase (UBP1-2) (1); Protein homeostasis > ubiquitin-proteasome system > ubiquitin-fold protein deconjugation > ubiquitin deconjugation > UBP deubiquitinase activities > deubiquitinase (UBP26) (1); Protein homeostasis > ubiquitin-proteasome system > ubiquitin-fold protein deconjugation > ubiquitin deconjugation > UBP deubiquitinase activities > deubiquitinase (UBP27) (1); Protein homeostasis > ubiquitin-proteasome system > ubiquitin-fold protein deconjugation > ubiquitin deconjugation > UBP deubiquitinase activities > deubiquitinase (UBP3-4) (1); Protein homeostasis > ubiquitin-proteasome system > ubiquitin-fold protein deconjugation > ubiquitin deconjugation > UBP deubiquitinase activities > deubiquitinase (UBP5/8-11) (2); Protein homeostasis > ubiquitin-proteasome system > ubiquitin-fold protein deconjugation > ubiquitin deconjugation > UBP deubiquitinase activities > deubiquitinase (UBP6-7) (2); Protein homeostasis > ubiquitin-proteasome system > ubiquitin-fold protein deconjugation > ubiquitin deconjugation > UBP deubiquitinase activities > deubiquitinase (UBP12-13) (1); Protein homeostasis > ubiquitin-proteasome system > ubiquitin-fold protein deconjugation > ubiquitin deconjugation > UBP deubiquitinase activities > deubiquitinase (UBP15-21) (1); Protein homeostasis > ubiquitin-proteasome system > ubiquitin-fold protein deconjugation > ubiquitin deconjugation > UBP deubiquitinase activities > deubiquitinase (UBP22) (1); Protein homeostasis > ubiquitin-proteasome system > ubiquitin-fold protein deconjugation > ubiquitin deconjugation > UBP deubiquitinase activities > deubiquitinase (UBP23) (1); Protein homeostasis > ubiquitin-proteasome system > ubiquitin-fold protein deconjugation > ubiquitin deconjugation > UBP deubiquitinase activities > deubiquitinase (UBP24) (1)
